MapMan bin: External stimuli response > symbiont > common symbiotic signalling pathway (CSSP) > CCaMK-IPD3 kinase complex
Species: Solanum tuberosum
Database: MapMan bin assignment (Mercator4 v7, UniTato)
Identifier: 26.10.1.5
Parent bin: External stimuli response > symbiont > common symbiotic signalling pathway (CSSP)
Child terms with annotated genes: 26 > 10 > 1 > 5 > 1 (1); External stimuli response > symbiont > common symbiotic signalling pathway (CSSP) > CCaMK-IPD3 kinase complex > component *(IPD3/CYCLOPS) (1)

26 > 10 > 1 > 5 > 1 (1):
- Soltu.DM.01G035990

External stimuli response > symbiont > common symbiotic signalling pathway (CSSP) > CCaMK-IPD3 kinase complex > component *(IPD3/CYCLOPS) (1):
Soltu.DM.08G021210
